EMBL GEMs Thermus oshimai JL 2: Membrane Lipid Metabolism
Organism: Thermus oshimai JL 2
53 reactions and 23 genes.
The model file names no subsystems; reactions are grouped by the subsystem or pathway that their identifiers have in BiGG, VMH, KEGG or MetaCyc, so a group may be only a fragment of its pathway.

1. Acetyl-CoA acyltransferase (hexadecanoyl-CoA), (r)
   3-Oxooctadecanoyl-CoA + CoA ⇌ Acetyl-CoA + Palmitoyl-CoA (n-C16:0CoA)  (cytosol)
   Genes: WP_016329407.1

2. Acetyl-CoA C-acetyltransferase, EC 2.3.1.9
   2 Acetyl-CoA ⇌ Acetoacetyl-CoA + CoA  (cytosol)
   Genes: WP_016329038.1 or WP_016329251.1 or WP_016329407.1

3. 3-hydroxyacyl-CoA dehydrogenase (acetoacetyl-CoA), EC 1.1.1.35
   Acetoacetyl-CoA + H+ + NADH ⇌ (S)-3-Hydroxybutanoyl-CoA + NAD+  (cytosol)
   Genes: WP_016329510.1

4. 3-hydroxyacyl-CoA dehydratase (3-hydroxybutanoyl-CoA), EC 4.2.1.55
   (S)-3-Hydroxybutanoyl-CoA ⇌ Crotonoyl-CoA + H2O  (cytosol)
   Genes: WP_016328417.1 or WP_016329991.1

5. Acyl-CoA dehydrogenase (butanoyl-CoA), EC 1.3.99.3
   Butanoyl-CoA + FAD ⇌ Crotonoyl-CoA + FADH2  (cytosol)
   Genes: WP_016329408.1 or WP_016329718.1 or WP_016330110.1

6. 3-hydroxyacyl-CoA dehydrogenase (acetoacetyl-CoA), EC 1.1.1.35
   (S)-3-Hydroxybutanoyl-CoA + NAD+ → Acetoacetyl-CoA + H+ + NADH  (cytosol)
   Genes: WP_016329406.1

7. 3-ketoacyl-CoA thiolase, EC 2.3.1.9
   Acetoacetyl-CoA + CoA → 2 Acetyl-CoA  (cytosol)
   Genes: WP_016329407.1

8. Acetyl-CoA C-acyltransferase (butanoyl-CoA) (r), EC 2.3.1.9
   Acetyl-CoA + Butanoyl-CoA ⇌ 3-Oxohexanoyl-CoA + CoA  (cytosol)
   Genes: WP_016329407.1 or WP_016329739.1

9. 3-hydroxyacyl-CoA dehydrogenase (3-oxohexanoyl-CoA), EC 1.1.1.35
   3-Oxohexanoyl-CoA + H+ + NADH ⇌ (S)-3-Hydroxyhexanoyl-CoA + NAD+  (cytosol)
   Genes: WP_016329510.1 or WP_016329740.1

10. 3-hydroxyacyl-CoA dehydratase (3-hydroxyhexanoyl-CoA), EC 4.2.1.74
   (S)-3-Hydroxyhexanoyl-CoA ⇌ H2O + Trans-Hex-2-enoyl-CoA  (cytosol)
   Genes: WP_016328417.1 or WP_016329991.1

11. Acyl-CoA dehydrogenase (hexanoyl-CoA), EC 1.3.99.3
   FAD + Hexanoyl-CoA (n-C6:0CoA) ⇌ FADH2 + Trans-Hex-2-enoyl-CoA  (cytosol)
   Genes: WP_016329408.1 or WP_016329718.1 or WP_016330110.1

12. 3-hydroxyacyl-CoA dehydrogenase (3-oxohexanoyl-CoA), EC 1.1.1.35
   (S)-3-Hydroxyhexanoyl-CoA + NAD+ → 3-Oxohexanoyl-CoA + H+ + NADH  (cytosol)
   Genes: WP_016329406.1

13. Acetyl-CoA C-acyltransferase (hexanoyl-CoA) (r), EC 2.3.1.9
   Acetyl-CoA + Hexanoyl-CoA (n-C6:0CoA) ⇌ 3-Oxooctanoyl-CoA + CoA  (cytosol)
   Genes: WP_016329407.1 or WP_016329739.1

14. 3-hydroxyacyl-CoA dehydrogenase (3-oxooctanoyl-CoA), EC 1.1.1.35
   3-Oxooctanoyl-CoA + H+ + NADH ⇌ (S)-3-Hydroxyoctanoyl-CoA + NAD+  (cytosol)
   Genes: WP_016329510.1 or WP_016329740.1

15. 3-hydroxyacyl-CoA dehydratase (3-hydroxyoctanoyl-CoA), EC 4.2.1.74
   (S)-3-Hydroxyoctanoyl-CoA ⇌ H2O + Trans-Oct-2-enoyl-CoA  (cytosol)
   Genes: WP_016328417.1 or WP_016329991.1

16. Acyl-CoA dehydrogenase (octanoyl-CoA), EC 1.3.99.3
   FAD + Octanoyl-CoA (n-C8:0CoA) ⇌ FADH2 + Trans-Oct-2-enoyl-CoA  (cytosol)
   Genes: WP_016329408.1 or WP_016329718.1

17. 3-hydroxyacyl-CoA dehydrogenase (3-oxooctanoyl-CoA), EC 1.1.1.35
   (S)-3-Hydroxyoctanoyl-CoA + NAD+ → 3-Oxooctanoyl-CoA + H+ + NADH  (cytosol)
   Genes: WP_016329406.1

18. Acetyl-CoA C-acyltransferase (octanoyl-CoA) (r), EC 2.3.1.9
   Acetyl-CoA + Octanoyl-CoA (n-C8:0CoA) ⇌ 3-Oxodecanoyl-CoA + CoA  (cytosol)
   Genes: WP_016329407.1 or WP_016329739.1

19. 3-hydroxyacyl-CoA dehydrogenase (3-oxodecanoyl-CoA), EC 1.1.1.35
   3-Oxodecanoyl-CoA + H+ + NADH ⇌ (S)-3-Hydroxydecanoyl-CoA + NAD+  (cytosol)
   Genes: WP_016329510.1 or WP_016329740.1

20. 3-hydroxyacyl-CoA dehydratase (3-hydroxydecanoyl-CoA), EC 4.2.1.74
   (S)-3-Hydroxydecanoyl-CoA ⇌ Trans-Dec-2-enoyl-CoA + H2O  (cytosol)
   Genes: WP_016328417.1 or WP_016329991.1

21. Acyl-CoA dehydrogenase (decanoyl-CoA), EC 1.3.99.3
   Decanoyl-CoA (n-C10:0CoA) + FAD ⇌ Trans-Dec-2-enoyl-CoA + FADH2  (cytosol)
   Genes: WP_016329408.1 or WP_016329718.1

22. 3-hydroxyacyl-CoA dehydrogenase (3-oxodecanoyl-CoA), EC 1.1.1.35
   (S)-3-Hydroxydecanoyl-CoA + NAD+ → 3-Oxodecanoyl-CoA + H+ + NADH  (cytosol)
   Genes: WP_016329406.1

23. Acetyl-CoA C-acyltransferase (dodecanoyl-CoA) (r), EC 2.3.1.9
   Acetyl-CoA + Dodecanoyl-CoA (n-C12:0CoA) ⇌ 3-Oxotetradecanoyl-CoA + CoA  (cytosol)
   Genes: WP_016329407.1

24. 3-hydroxyacyl-CoA dehydrogenase (3-oxotetradecanoyl-CoA), EC 1.1.1.35
   3-Oxotetradecanoyl-CoA + H+ + NADH ⇌ (S)-3-Hydroxytetradecanoyl-CoA + NAD+  (cytosol)
   Genes: WP_016329510.1 or WP_016329740.1

25. 3-hydroxyacyl-CoA dehydratase (3-hydroxytetradecanoyl-CoA), EC 4.2.1.74
   (S)-3-Hydroxytetradecanoyl-CoA ⇌ H2O + Trans-Tetradec-2-enoyl-CoA  (cytosol)
   Genes: WP_016328417.1 or WP_016329991.1

26. Acyl-CoA dehydrogenase (tetradecanoyl-CoA), EC 1.3.99.3
   FAD + Tetradecanoyl-CoA (n-C14:0CoA) ⇌ FADH2 + Trans-Tetradec-2-enoyl-CoA  (cytosol)
   Genes: WP_016329408.1 or WP_016329718.1

27. 3-cis-2-trans-enoyl-CoA isomerase, EC 5.3.3.8
   Tetradecenoyl-CoA (n-C14:1CoA) ⇌ Trans-Tetradec-2-enoyl-CoA  (cytosol)
   Genes: WP_016328417.1 or WP_016329991.1

28. 3-hydroxyacyl-CoA dehydrogenase (3-oxotetradecanoyl-CoA), EC 1.1.1.35
   (S)-3-Hydroxytetradecanoyl-CoA + NAD+ → 3-Oxotetradecanoyl-CoA + H+ + NADH  (cytosol)
   Genes: WP_016329406.1

29. Acetyl-CoA C-acyltransferase (tetradecanoyl-CoA) (r), EC 2.3.1.9
   Acetyl-CoA + Tetradecanoyl-CoA (n-C14:0CoA) ⇌ 3-Oxohexadecanoyl-CoA + CoA  (cytosol)
   Genes: WP_016329407.1 or WP_016329739.1

30. 3-hydroxyacyl-CoA dehydrogenase (3-oxohexadecanoyl-CoA), EC 1.1.1.35
   3-Oxohexadecanoyl-CoA + H+ + NADH ⇌ (S)-3-Hydroxyhexadecanoyl-CoA + NAD+  (cytosol)
   Genes: WP_016329510.1 or WP_016329740.1

31. 3-hydroxyacyl-CoA dehydratase (3-hydroxyhexadecanoyl-CoA), EC 4.2.1.74
   (S)-3-Hydroxyhexadecanoyl-CoA ⇌ H2O + Trans-Hexadec-2-enoyl-CoA  (cytosol)
   Genes: WP_016328417.1 or WP_016329991.1

32. Acyl-CoA dehydrogenase (hexadecanoyl-CoA), EC 1.3.99.3
   FAD + Palmitoyl-CoA (n-C16:0CoA) ⇌ FADH2 + Trans-Hexadec-2-enoyl-CoA  (cytosol)
   Genes: WP_016329408.1 or WP_016329718.1

33. 3-cis-2-trans-enoyl-CoA isomerase, EC 5.3.3.8
   Hexadecenoyl-CoA (n-C16:1CoA) ⇌ Trans-Hexadec-2-enoyl-CoA  (cytosol)
   Genes: WP_016328417.1 or WP_016329991.1

34. 3-hydroxyacyl-CoA dehydrogenase (3-oxohexadecanoyl-CoA), EC 1.1.1.35
   (S)-3-Hydroxyhexadecanoyl-CoA + NAD+ → 3-Oxohexadecanoyl-CoA + H+ + NADH  (cytosol)
   Genes: WP_016329406.1

35. Acetyl-CoA carboxylase, EC 6.4.1.2
   Acetyl-CoA + ATP + Bicarbonate → ADP + H+ + Malonyl-CoA + Phosphate  (cytosol)
   Genes: WP_016328545.1 and WP_016328546.1 and WP_016329696.1 and WP_016329697.1

36. Malonyl-CoA-ACP transacylase, EC 2.3.1.86
   Acyl carrier protein + Malonyl-CoA ⇌ CoA + Malonyl-[acyl-carrier protein]  (cytosol)
   Genes: WP_016328928.1 or (WP_016328926.1 and WP_016328928.1)

37. Fatty acid biosynthesis (n-C12:0)
   Acetoacetyl-ACP + 14 H+ + 4 Malonyl-[acyl-carrier protein] + 10 NADPH → 4 Acyl carrier protein + 4 CO2 + Dodecanoyl-ACP (n-C12:0ACP) + 5 H2O + 10 NADP+  (cytosol)
   Genes: WP_015065429.1 and WP_016328465.1 and WP_016328488.1 and WP_016328925.1

38. Acetyl-CoA ACP transacylase, EC 2.3.1.86
   Acyl carrier protein + Acetyl-CoA ⇌ Acetyl-ACP + CoA  (cytosol)
   Genes: WP_016328925.1 or WP_016328929.1

39. Beta-ketoacyl-ACP synthase, EC 2.3.1.86
   Acetyl-ACP + H+ + Malonyl-[acyl-carrier protein] → Acyl carrier protein + Acetoacetyl-ACP + CO2  (cytosol)
   Genes: WP_016328925.1 or WP_016328929.1

40. Fatty acid biosynthesis (n-C14:0)
   Acetoacetyl-ACP + 17 H+ + 5 Malonyl-[acyl-carrier protein] + 12 NADPH → 5 Acyl carrier protein + 5 CO2 + 6 H2O + Myristoyl-ACP (n-C14:0ACP) + 12 NADP+  (cytosol)
   Genes: WP_015065429.1 and WP_016328465.1 and WP_016328488.1 and WP_016328925.1

41. Fatty acid biosynthesis (n-C16:0)
   Acetoacetyl-ACP + 20 H+ + 6 Malonyl-[acyl-carrier protein] + 14 NADPH → 6 Acyl carrier protein + 6 CO2 + 7 H2O + 14 NADP+ + Palmitoyl-ACP (n-C16:0ACP)  (cytosol)
   Genes: WP_015065429.1 and WP_016328465.1 and WP_016328488.1 and WP_016328925.1

42. 3-hydroxy-myristoyl-ACP synthesis
   Dodecanoyl-ACP (n-C12:0ACP) + 2 H+ + Malonyl-[acyl-carrier protein] + NADPH → (R)-3-Hydroxytetradecanoyl-[acyl-carrier protein] + Acyl carrier protein + CO2 + NADP+  (cytosol)
   Genes: WP_015065429.1 and WP_016328925.1

43. Beta-ketoacyl-ACP synthase (2), EC 2.3.1.180
   Acetyl-CoA + H+ + Malonyl-[acyl-carrier protein] → Acetoacetyl-ACP + CO2 + CoA  (cytosol)
   Genes: WP_016328925.1 or WP_016328929.1

44. Malonyl-ACP decarboxylase, EC 4.1.1.87
   H+ + Malonyl-[acyl-carrier protein] → Acetyl-ACP + CO2  (cytosol)
   Genes: WP_016328925.1 or WP_016328929.1

45. Acyl-CoA dehydrogenase (dodecanoyl-CoA), EC 1.3.99.3
   Dodecanoyl-CoA (n-C12:0CoA) + FAD → Trans-Dodec-2-enoyl-CoA + FADH2  (cytosol)
   Genes: WP_016329408.1 or WP_016329718.1

46. 3-hydroxyacyl-CoA dehydratase (3-hydroxydodecanoyl-CoA), EC 4.2.1.74
   (S)-3-Hydroxydodecanoyl-CoA ⇌ Trans-Dodec-2-enoyl-CoA + H2O  (cytosol)
   Genes: WP_016328417.1 or WP_016329991.1

47. Acyl-CoA dehydrogenase (octadecanoyl-CoA)
   FAD + Stearoyl-CoA (n-C18:0CoA) ⇌ FADH2 + Trans-Octadec-2-enoyl-CoA  (cytosol)
   Genes: WP_016329408.1 or WP_016329718.1

48. 3-cis-2-trans-enoyl-CoA isomerase, EC 5.3.3.8
   Octadecenoyl-CoA (n-C18:1CoA) ⇌ Trans-Octadec-2-enoyl-CoA  (cytosol)
   Genes: WP_016328417.1 or WP_016329991.1

49. 3-hydroxyacyl-CoA dehydratase (3-hydroxyoctadecanoyl-CoA), EC 4.2.1.134
   (S)-3-Hydroxyoctadecanoyl-CoA ⇌ H2O + Trans-Octadec-2-enoyl-CoA  (cytosol)
   Genes: WP_016328417.1 or WP_016329991.1

50. 3-hydroxyacyl-CoA dehydrogenase (3-oxooctadecanoyl-CoA), peroxisomal, EC 1.1.1.35
   3-Oxooctadecanoyl-CoA + H+ + NADH ⇌ (S)-3-Hydroxyoctadecanoyl-CoA + NAD+  (cytosol)
   Genes: WP_016329510.1

51. Acetyl-CoA C-acyltransferase (decanoyl-CoA) (r), EC 2.3.1.9
   3-Oxododecanoyl-CoA + CoA → Acetyl-CoA + Decanoyl-CoA (n-C10:0CoA)  (cytosol)
   Genes: WP_016329407.1

52. 3-hydroxyacyl-CoA dehydrogenase (3-oxododecanoyl-CoA), EC 1.1.1.35
   3-Oxododecanoyl-CoA + H+ + NADH ⇌ (S)-3-Hydroxydodecanoyl-CoA + NAD+  (cytosol)
   Genes: WP_016329510.1 or WP_016329740.1

53. 3-hydroxyacyl-CoA dehydrogenase (3-oxododecanoyl-CoA), EC 1.1.1.35
   (S)-3-Hydroxydodecanoyl-CoA + NAD+ → 3-Oxododecanoyl-CoA + H+ + NADH  (cytosol)
   Genes: WP_016329406.1